L-alanine degradation via dehydrogenase pathway in Tepidimicrobium xylanilyticum

Class: Amino-acid degradation. Proteins placed by automatic annotation (unreviewed entries).

Sub-pathway: NH(3) and pyruvate from L-alanine
Step 1 of 1: alanine dehydrogenase (EC 1.4.1.1). Genes: SAMN05660923_00097 (A0A1H2QAR3)
  L-alanine + NAD(+) + H2O = pyruvate + NH4(+) + NADH + H(+) [RHEA:18405]
